Organism: Cedecea neteri. Proteins placed by automatic annotation (unreviewed entries).

Sub-pathway: UDP-alpha-D-glucuronate from UDP-alpha-D-glucose
Step 1 of 1: UDP-glucose 6-dehydrogenase (EC 1.1.1.22). Genes: JT31_22890 (A0A089RLR0)
  UDP-alpha-D-glucose + 2 NAD(+) + H2O = UDP-alpha-D-glucuronate + 2 NADH + 3 H(+) [RHEA:23596]

Pathway: UDP-alpha-D-glucuronate biosynthesis (nucleotide-sugar biosynthesis) in Cedecea neteri.
